Pentose phosphate pathway in Sistotremastrum niveocremeum HHB9708

Class: Carbohydrate degradation. Proteins placed by automatic annotation (unreviewed entries).

Sub-pathway: D-ribose 5-phosphate from D-ribulose 5-phosphate (non-oxidative stage)
Step 1 of 1: ribose-5-phosphate isomerase (EC 5.3.1.6). Genes: SISNIDRAFT_461250 (A0A164MVD6)
  aldehydo-D-ribose 5-phosphate = D-ribulose 5-phosphate [RHEA:14657]

Sub-pathway: D-glyceraldehyde 3-phosphate and beta-D-fructose 6-phosphate from D-ribose 5-phosphate and D-xylulose 5-phosphate (non-oxidative stage)
Step 2 of 3: transaldolase (EC 2.2.1.2). Genes: SISNIDRAFT_410886 (A0A164V772)
  D-sedoheptulose 7-phosphate + D-glyceraldehyde 3-phosphate = D-erythrose 4-phosphate + beta-D-fructose 6-phosphate [RHEA:17053]

Sub-pathway: D-ribulose 5-phosphate from D-glucose 6-phosphate (oxidative stage)
Step 1 of 3: glucose-6-phosphate dehydrogenase (NADP(+)) (EC 1.1.1.49); glucose-6-phosphate dehydrogenase [NAD(P)(+)] (EC 1.1.1.363). Genes: SISNIDRAFT_449101 (A0A164Z5V6)
  D-glucose 6-phosphate + NADP(+) = 6-phospho-D-glucono-1,5-lactone + NADPH + H(+) [RHEA:15841]
Step 2 of 3: 6-phosphogluconolactonase (EC 3.1.1.31). Genes: SISNIDRAFT_451570 (A0A164XF83)
  6-phospho-D-glucono-1,5-lactone + H2O = 6-phospho-D-gluconate + H(+) [RHEA:12556]
Step 3 of 3: phosphogluconate dehydrogenase (NADP(+)-dependent, decarboxylating) (EC 1.1.1.44). Genes: SISNIDRAFT_451771 (A0A164XL62)
  6-phospho-D-gluconate + NADP(+) = D-ribulose 5-phosphate + CO2 + NADPH [RHEA:10116]

Sub-pathway: D-xylulose 5-phosphate from D-ribulose 5-phosphate (non-oxidative stage)
Step 1 of 1: ribulose-phosphate 3-epimerase (EC 5.1.3.1). Genes: SISNIDRAFT_407867 (A0A164XN76)
  D-ribulose 5-phosphate = D-xylulose 5-phosphate [RHEA:13677]
